AGORA2 Lactobacillus animalis NP51: Fatty acid synthesis
Organism: Lactobacillus animalis NP51
90 reactions and 7 genes.
Reactions are grouped by the subsystem they have in other AGORA2 strains.

1. 2-methylpropionyl-ACPmalonyl-[acyl-carrier-protein] C-acyltransferase (decarboxylating) (3OAS2M3), EC 2.3.1.41
   2-methylpropionyl-ACP,isobutyryl-ACP + proton + Malonyl-[acyl-carrier protein] -> 4-methyl-3-oxo-pentanoyl-ACP + acyl carrier protein + Carbon dioxide  (cytoplasm)
   Genes: C0L91_RS06150 and (C0L91_RS06170 or C0L91_RS09035)

2. 4-methyl-3-oxo-pentanoyl-ACPNADP+ oxidoreductase (3OAR4M5), EC 1.1.1.100
   4-methyl-3-oxo-pentanoyl-ACP + proton + Nicotinamide adenine dinucleotide phosphate - reduced <-> 4-methyl-3-hydroxy-pentanoyl-ACP + Nicotinamide adenine dinucleotide phosphate  (cytoplasm)
   Genes: C0L91_RS03685 or C0L91_RS06155 or C0L91_RS00405

3. 3-methylbutanoyl-ACPmalonyl-[acyl-carrier-protein] C-acyltransferase (decarboxylating) (3OAS3M4), EC 2.3.1.41
   3-methylbutanoyl-ACP,isovaleryl-ACP + proton + Malonyl-[acyl-carrier protein] -> 5-methyl-3-oxo-hexanoyl-ACP + acyl carrier protein + Carbon dioxide  (cytoplasm)
   Genes: (C0L91_RS06170 or C0L91_RS09035) and C0L91_RS06150

4. 5-methyl-3-oxo-hexanoyl-ACPNADP+ oxidoreductase (3OAR5M6), EC 1.1.1.100
   5-methyl-3-oxo-hexanoyl-ACP + proton + Nicotinamide adenine dinucleotide phosphate - reduced <-> 5-methyl-3-hydroxy-hexanoyl-ACP + Nicotinamide adenine dinucleotide phosphate  (cytoplasm)
   Genes: C0L91_RS03685 or C0L91_RS06155 or C0L91_RS00405

5. 5-methyl-3-hydroxy-hexanoyl-ACP hydro-lyase (3HAD5M6), EC 4.2.1.59
   5-methyl-3-hydroxy-hexanoyl-ACP -> 5-methyl-trans-hex-2-enoyl-ACP + Water  (cytoplasm)

6. 5-methyl-trans-hex-2-enoyl-ACPNAD+ oxidoreductase (A-specific) (EAR5M6x), EC 1.3.1.9
   5-methyl-trans-hex-2-enoyl-ACP + proton + Nicotinamide adenine dinucleotide - reduced -> 5-methyl-hexanoyl-ACP + Nicotinamide adenine dinucleotide  (cytoplasm)
   Genes: C0L91_RS06120

7. 5-methyl-hexanoyl-ACPmalonyl-[acyl-carrier-protein] C-acyltransferase (decarboxylating) (3OAS5M6), EC 2.3.1.41
   5-methyl-hexanoyl-ACP + proton + Malonyl-[acyl-carrier protein] -> 7-methyl-3-oxo-octanoyl-ACP + acyl carrier protein + Carbon dioxide  (cytoplasm)
   Genes: C0L91_RS06150 and (C0L91_RS09035 or C0L91_RS06170)

8. 7-methyl-3-oxo-octanoyl-ACPNADP+ oxidoreductase (3OAR7M8), EC 1.1.1.100
   7-methyl-3-oxo-octanoyl-ACP + proton + Nicotinamide adenine dinucleotide phosphate - reduced <-> 7-methyl-3-hydroxy-octanoyl-ACP + Nicotinamide adenine dinucleotide phosphate  (cytoplasm)
   Genes: C0L91_RS06155 or C0L91_RS03685 or C0L91_RS00405

9. 7-methyl-3-hydroxy-octanoyl-ACP hydro-lyase (3HAD7M8), EC 4.2.1.59
   7-methyl-3-hydroxy-octanoyl-ACP -> 7-methyl-trans-oct-2-enoyl-ACP + Water  (cytoplasm)

10. 7-methyl-trans-oct-2-enoyl-ACPNAD+ oxidoreductase (A-specific) (EAR7M8x), EC 1.3.1.9
   7-methyl-trans-oct-2-enoyl-ACP + proton + Nicotinamide adenine dinucleotide - reduced -> 7-methyl-octanoyl-ACP + Nicotinamide adenine dinucleotide  (cytoplasm)
   Genes: C0L91_RS06120

11. 7-methyl-octanoyl-ACPmalonyl-[acyl-carrier-protein] C-acyltransferase (decarboxylating) (3OAS7M8), EC 2.3.1.41
   7-methyl-octanoyl-ACP + proton + Malonyl-[acyl-carrier protein] -> 9-methyl-3-oxo-decanoyl-ACP + acyl carrier protein + Carbon dioxide  (cytoplasm)
   Genes: (C0L91_RS06170 or C0L91_RS09035) and C0L91_RS06150

12. 9-methyl-3-oxo-decanoyl-ACPNADP+ oxidoreductase (3OAR9M10), EC 1.1.1.100
   9-methyl-3-oxo-decanoyl-ACP + proton + Nicotinamide adenine dinucleotide phosphate - reduced <-> 9-methyl-3-hydroxy-decanoyl-ACP + Nicotinamide adenine dinucleotide phosphate  (cytoplasm)
   Genes: C0L91_RS00405 or C0L91_RS03685 or C0L91_RS06155

13. 9-methyl-3-hydroxy-decanoyl-ACP hydro-lyase (3HAD9M10), EC 4.2.1.59
   9-methyl-3-hydroxy-decanoyl-ACP -> 9-methyl-trans-dec-2-enoyl-ACP + Water  (cytoplasm)

14. 9-methyl-trans-dec-2-enoyl-ACPNAD+ oxidoreductase (A-specific) (EAR9M10x), EC 1.3.1.9
   9-methyl-trans-dec-2-enoyl-ACP + proton + Nicotinamide adenine dinucleotide - reduced -> 9-methyl-decanoyl-ACP + Nicotinamide adenine dinucleotide  (cytoplasm)
   Genes: C0L91_RS06120

15. 9-methyl-decanoyl-ACPmalonyl-[acyl-carrier-protein] C-acyltransferase (decarboxylating) (3OAS9M10), EC 2.3.1.41
   9-methyl-decanoyl-ACP + proton + Malonyl-[acyl-carrier protein] -> 11-methyl-3-oxo-dodecanoyl-ACP + acyl carrier protein + Carbon dioxide  (cytoplasm)
   Genes: C0L91_RS06150 and (C0L91_RS09035 or C0L91_RS06170)

16. 11-methyl-3-oxo-dodecanoyl-ACPNADP+ oxidoreductase (3OAR11M12), EC 1.1.1.100
   11-methyl-3-oxo-dodecanoyl-ACP + proton + Nicotinamide adenine dinucleotide phosphate - reduced <-> 11-methyl-3-hydroxy-dodecanoyl-ACP + Nicotinamide adenine dinucleotide phosphate  (cytoplasm)
   Genes: C0L91_RS06155 or C0L91_RS03685 or C0L91_RS00405

17. 11-methyl-3-hydroxy-dodecanoyl-ACP hydro-lyase (3HAD11M12), EC 4.2.1.59
   11-methyl-3-hydroxy-dodecanoyl-ACP -> 11-methyl-trans-dodec-2-enoyl-ACP + Water  (cytoplasm)

18. 11-methyl-trans-dodec-2-enoyl-ACPNAD+ oxidoreductase (A-specific) (EAR11M12x), EC 1.3.1.9
   11-methyl-trans-dodec-2-enoyl-ACP + proton + Nicotinamide adenine dinucleotide - reduced -> 11-methyl-dodecanoyl-ACP + Nicotinamide adenine dinucleotide  (cytoplasm)
   Genes: C0L91_RS06120

19. 11-methyl-dodecanoyl-ACPmalonyl-[acyl-carrier-protein] C-acyltransferase (decarboxylating) (3OAS11M12), EC 2.3.1.41
   11-methyl-dodecanoyl-ACP + proton + Malonyl-[acyl-carrier protein] -> 13-methyl-3-oxo-tetra-decanoyl-ACP + acyl carrier protein + Carbon dioxide  (cytoplasm)
   Genes: C0L91_RS06150 and (C0L91_RS09035 or C0L91_RS06170)

20. 13-methyl-3-oxo-tetra-decanoyl-ACPNADP+ oxidoreductase (3OAR13M14), EC 1.1.1.100
   13-methyl-3-oxo-tetra-decanoyl-ACP + proton + Nicotinamide adenine dinucleotide phosphate - reduced <-> 13-methyl-3-hydroxy-tetra-decanoyl-ACP + Nicotinamide adenine dinucleotide phosphate  (cytoplasm)
   Genes: C0L91_RS00405 or C0L91_RS06155 or C0L91_RS03685

21. 13-methyl-3-hydroxy-tetra-decanoyl-ACP hydro-lyase (3HAD13M14), EC 4.2.1.59
   13-methyl-3-hydroxy-tetra-decanoyl-ACP -> 13-methyl-trans-tetra-dec-2-enoyl-ACP + Water  (cytoplasm)

22. 13-methyl-trans-tetra-dec-2-enoyl-ACPNAD+ oxidoreductase (A-specific) (EAR13M14x), EC 1.3.1.9
   13-methyl-trans-tetra-dec-2-enoyl-ACP + proton + Nicotinamide adenine dinucleotide - reduced -> 13-methyl-tetra-decanoyl-ACP + Nicotinamide adenine dinucleotide  (cytoplasm)
   Genes: C0L91_RS06120

23. 13-methyl-tetra-decanoyl-ACPmalonyl-[acyl-carrier-protein] C-acyltransferase (decarboxylating) (3OAS13M14), EC 2.3.1.41
   13-methyl-tetra-decanoyl-ACP + proton + Malonyl-[acyl-carrier protein] -> 15-methyl-3-oxo-hexa-decanoyl-ACP + acyl carrier protein + Carbon dioxide  (cytoplasm)
   Genes: C0L91_RS06150 and (C0L91_RS09035 or C0L91_RS06170)

24. 15-methyl-3-oxo-hexa-decanoyl-ACPNADP+ oxidoreductase (3OAR15M16), EC 1.1.1.100
   15-methyl-3-oxo-hexa-decanoyl-ACP + proton + Nicotinamide adenine dinucleotide phosphate - reduced <-> 15-methyl-3-hydroxy-hexa-decanoyl-ACP + Nicotinamide adenine dinucleotide phosphate  (cytoplasm)
   Genes: C0L91_RS03685 or C0L91_RS06155 or C0L91_RS00405

25. 15-methyl-3-hydroxy-hexa-decanoyl-ACP hydro-lyase (3HAD15M16), EC 4.2.1.59
   15-methyl-3-hydroxy-hexa-decanoyl-ACP -> 15-methyl-trans-hexa-dec-2-enoyl-ACP + Water  (cytoplasm)

26. 15-methyl-trans-hexa-dec-2-enoyl-ACPNAD+ oxidoreductase (A-specific) (EAR15M16x), EC 1.3.1.9
   15-methyl-trans-hexa-dec-2-enoyl-ACP + proton + Nicotinamide adenine dinucleotide - reduced -> 15-methyl-hexa-decanoyl-ACP + Nicotinamide adenine dinucleotide  (cytoplasm)
   Genes: C0L91_RS06120

27. 4-methyl-3-oxo-hexanoyl-ACPmalonyl-[acyl-carrier-protein] C-acyltransferase (decarboxylating) (3OAS4M3O6), EC 2.3.1.41
   2-methylbutanoyl-ACP,2-methylbutyryl-ACP + proton + Malonyl-[acyl-carrier protein] -> 4-methyl-3-oxo-hexanoyl-ACP + acyl carrier protein + Carbon dioxide  (cytoplasm)
   Genes: C0L91_RS06150 and (C0L91_RS06170 or C0L91_RS09035)

28. 4-methyl-3-oxo-hexanoyl-ACPNADP+ oxidoreductase (3OAR4M6), EC 1.1.1.100
   4-methyl-3-oxo-hexanoyl-ACP + proton + Nicotinamide adenine dinucleotide phosphate - reduced <-> 4-methyl-3-hydroxy-hexanoyl-ACP + Nicotinamide adenine dinucleotide phosphate  (cytoplasm)
   Genes: C0L91_RS00405 or C0L91_RS03685 or C0L91_RS06155

29. 4-methyl-3-hydroxy-hexanoyl-ACP hydro-lyase (3HAD4M6), EC 4.2.1.59
   4-methyl-3-hydroxy-hexanoyl-ACP -> 4-methyl-trans-hex-2-enoyl-ACP + Water  (cytoplasm)

30. 4-methyl-trans-hex-2-enoyl-ACPNAD+ oxidoreductase (A-specific) (EAR4M6x), EC 1.3.1.9
   4-methyl-trans-hex-2-enoyl-ACP + proton + Nicotinamide adenine dinucleotide - reduced -> 4-methyl-hexanoyl-ACP + Nicotinamide adenine dinucleotide  (cytoplasm)
   Genes: C0L91_RS06120

31. 4-methyl-hexanoyl-ACPmalonyl-[acyl-carrier-protein] C-acyltransferase (decarboxylating) (3OAS4M6), EC 2.3.1.41
   4-methyl-hexanoyl-ACP + proton + Malonyl-[acyl-carrier protein] -> 6-methyl-3-oxo-octanoyl-ACP + acyl carrier protein + Carbon dioxide  (cytoplasm)
   Genes: C0L91_RS06150 and (C0L91_RS06170 or C0L91_RS09035)

32. 6-methyl-3-oxo-octanoyl-ACPNADP+ oxidoreductase (3OAR6M8), EC 1.1.1.100
   6-methyl-3-oxo-octanoyl-ACP + proton + Nicotinamide adenine dinucleotide phosphate - reduced <-> 6-methyl-3-hydroxy-octanoyl-ACP + Nicotinamide adenine dinucleotide phosphate  (cytoplasm)
   Genes: C0L91_RS00405 or C0L91_RS03685 or C0L91_RS06155

33. 6-methyl-3-hydroxy-octanoyl-ACP hydro-lyase (3HAD6M8), EC 4.2.1.59
   6-methyl-3-hydroxy-octanoyl-ACP -> 6-methyl-trans-oct-2-enoyl-ACP + Water  (cytoplasm)

34. 6-methyl-trans-oct-2-enoyl-ACPNAD+ oxidoreductase (A-specific) (EAR6M8x), EC 1.3.1.9
   6-methyl-trans-oct-2-enoyl-ACP + proton + Nicotinamide adenine dinucleotide - reduced -> 6-methyl-octanoyl-ACP + Nicotinamide adenine dinucleotide  (cytoplasm)
   Genes: C0L91_RS06120

35. 6-methyl-octanoyl-ACPmalonyl-[acyl-carrier-protein] C-acyltransferase (decarboxylating) (3OAS6M8), EC 2.3.1.41
   6-methyl-octanoyl-ACP + proton + Malonyl-[acyl-carrier protein] -> 8-methyl-3-oxo-decanoyl-ACP + acyl carrier protein + Carbon dioxide  (cytoplasm)
   Genes: (C0L91_RS06170 or C0L91_RS09035) and C0L91_RS06150

36. 8-methyl-3-oxo-decanoyl-ACPNADP+ oxidoreductase (3OAR8M10), EC 1.1.1.100
   8-methyl-3-oxo-decanoyl-ACP + proton + Nicotinamide adenine dinucleotide phosphate - reduced <-> 8-methyl-3-hydroxy-decanoyl-ACP + Nicotinamide adenine dinucleotide phosphate  (cytoplasm)
   Genes: C0L91_RS00405 or C0L91_RS03685 or C0L91_RS06155

37. 8-methyl-3-hydroxy-decanoyl-ACP hydro-lyase (3HAD8M10), EC 4.2.1.59
   8-methyl-3-hydroxy-decanoyl-ACP -> 8-methyl-trans-dec-2-enoyl-ACP + Water  (cytoplasm)

38. 8-methyl-trans-dec-2-enoyl-ACPNAD+ oxidoreductase (A-specific) (EAR8M10x), EC 1.3.1.9
   8-methyl-trans-dec-2-enoyl-ACP + proton + Nicotinamide adenine dinucleotide - reduced -> 8-methyl-decanoyl-ACP + Nicotinamide adenine dinucleotide  (cytoplasm)
   Genes: C0L91_RS06120

39. 8-methyl-decanoyl-ACPmalonyl-[acyl-carrier-protein] C-acyltransferase (decarboxylating) (3OAS8M10), EC 2.3.1.41
   8-methyl-decanoyl-ACP + proton + Malonyl-[acyl-carrier protein] -> 10-methyl-3-oxo-dodecanoyl-ACP + acyl carrier protein + Carbon dioxide  (cytoplasm)
   Genes: (C0L91_RS09035 or C0L91_RS06170) and C0L91_RS06150

40. 10-methyl-3-oxo-dodecanoyl-ACPNADP+ oxidoreductase (3OAR10M12), EC 1.1.1.100
   10-methyl-3-oxo-dodecanoyl-ACP + proton + Nicotinamide adenine dinucleotide phosphate - reduced <-> 10-methyl-3-hydroxy-dodecanoyl-ACP + Nicotinamide adenine dinucleotide phosphate  (cytoplasm)
   Genes: C0L91_RS00405 or C0L91_RS06155 or C0L91_RS03685

41. 10-methyl-3-hydroxy-dodecanoyl-ACP hydro-lyase (3HAD10M12), EC 4.2.1.59
   10-methyl-3-hydroxy-dodecanoyl-ACP -> 10-methyl-trans-dodec-2-enoyl-ACP + Water  (cytoplasm)

42. 10-methyl-trans-dodec-2-enoyl-ACPNAD+ oxidoreductase (A-specific) (EAR10M12x), EC 1.3.1.9
   10-methyl-trans-dodec-2-enoyl-ACP + proton + Nicotinamide adenine dinucleotide - reduced -> 10-methyl-dodecanoyl-ACP + Nicotinamide adenine dinucleotide  (cytoplasm)
   Genes: C0L91_RS06120

43. 10-methyl-dodecanoyl-ACPmalonyl-[acyl-carrier-protein] C-acyltransferase (decarboxylating) (3OAS10M12), EC 2.3.1.41
   10-methyl-dodecanoyl-ACP + proton + Malonyl-[acyl-carrier protein] -> 12-methyl-3-oxo-tetra-decanoyl-ACP + acyl carrier protein + Carbon dioxide  (cytoplasm)
   Genes: C0L91_RS06150 and (C0L91_RS06170 or C0L91_RS09035)

44. 12-methyl-3-oxo-tetra-decanoyl-ACPNADP+ oxidoreductase (3OAR12M14), EC 1.1.1.100
   12-methyl-3-oxo-tetra-decanoyl-ACP + proton + Nicotinamide adenine dinucleotide phosphate - reduced <-> 12-methyl-3-hydroxy-tetra-decanoyl-ACP + Nicotinamide adenine dinucleotide phosphate  (cytoplasm)
   Genes: C0L91_RS06155 or C0L91_RS03685 or C0L91_RS00405

45. 12-methyl-3-hydroxy-tetra-decanoyl-ACP hydro-lyase (3HAD12M14), EC 4.2.1.59
   12-methyl-3-hydroxy-tetra-decanoyl-ACP -> 12-methyl-trans-tetra-dec-2-enoyl-ACP + Water  (cytoplasm)

46. 12-methyl-trans-tetra-dec-2-enoyl-ACPNAD+ oxidoreductase (A-specific) (EAR12M14x), EC 1.3.1.9
   12-methyl-trans-tetra-dec-2-enoyl-ACP + proton + Nicotinamide adenine dinucleotide - reduced -> 12-methyl-tetra-decanoyl-ACP + Nicotinamide adenine dinucleotide  (cytoplasm)
   Genes: C0L91_RS06120

47. 12-methyl-tetra-decanoyl-ACPmalonyl-[acyl-carrier-protein] C-acyltransferase (decarboxylating) (3OAS12M14), EC 2.3.1.41
   12-methyl-tetra-decanoyl-ACP + proton + Malonyl-[acyl-carrier protein] -> 14-methyl-3-oxo-hexa-decanoyl-ACP + acyl carrier protein + Carbon dioxide  (cytoplasm)
   Genes: C0L91_RS06150 and (C0L91_RS06170 or C0L91_RS09035)

48. 14-methyl-3-oxo-hexa-decanoyl-ACPNADP+ oxidoreductase (3OAR14M16), EC 1.1.1.100
   14-methyl-3-oxo-hexa-decanoyl-ACP + proton + Nicotinamide adenine dinucleotide phosphate - reduced <-> 14-methyl-3-hydroxy-hexa-decanoyl-ACP + Nicotinamide adenine dinucleotide phosphate  (cytoplasm)
   Genes: C0L91_RS00405 or C0L91_RS03685 or C0L91_RS06155

49. 14-methyl-3-hydroxy-hexa-decanoyl-ACP hydro-lyase (3HAD14M16), EC 4.2.1.59
   14-methyl-3-hydroxy-hexa-decanoyl-ACP -> 14-methyl-trans-hexa-dec-2-enoyl-ACP + Water  (cytoplasm)

50. 14-methyl-trans-hexa-dec-2-enoyl-ACPNAD+ oxidoreductase (A-specific) (EAR14M16x), EC 1.3.1.9
   14-methyl-trans-hexa-dec-2-enoyl-ACP + proton + Nicotinamide adenine dinucleotide - reduced -> 14-methyl-hexa-decanoyl-ACP + Nicotinamide adenine dinucleotide  (cytoplasm)
   Genes: C0L91_RS06120

51. enoyl-[acyl-carrier-protein] reductase (NADH) (n-C10:0) (EAR100x), EC 1.3.1.9
   proton + Nicotinamide adenine dinucleotide - reduced + trans-Dec-2-enoyl-[acyl-carrier protein] -> Decanoyl-ACP (n-C10:0ACP) + Nicotinamide adenine dinucleotide  (cytoplasm)
   Genes: C0L91_RS06120

52. 3-oxoacyl-[acyl-carrier-protein] synthase (n-C12:0) (3OAS120), EC 2.3.1.41
   Decanoyl-ACP (n-C10:0ACP) + proton + Malonyl-[acyl-carrier protein] -> 3-Oxododecanoyl-[acyl-carrier protein] + acyl carrier protein + Carbon dioxide  (cytoplasm)
   Genes: C0L91_RS06150 and (C0L91_RS09035 or C0L91_RS06170)

53. 3-oxoacyl-[acyl-carrier-protein] reductase (n-C12:0) (3OAR120), EC 1.1.1.100
   3-Oxododecanoyl-[acyl-carrier protein] + proton + Nicotinamide adenine dinucleotide phosphate - reduced <-> (R)-3-Hydroxydodecanoyl-[acyl-carrier protein] + Nicotinamide adenine dinucleotide phosphate  (cytoplasm)
   Genes: C0L91_RS00405 or C0L91_RS03685 or C0L91_RS06155

54. 10-methyl-trans-undec-2-enoyl-ACPNAD+ oxidoreductase (A-specific) (EAR10M11x), EC 1.3.1.9
   10-methyl-trans-undec-2-enoyl-ACP + proton + Nicotinamide adenine dinucleotide - reduced -> 10-methyl-undecanoyl-ACP + Nicotinamide adenine dinucleotide  (cytoplasm)
   Genes: C0L91_RS06120

55. 10-methyl-undecanoyl-ACPmalonyl-[acyl-carrier-protein] C-acyltransferase (decarboxylating) (3OAS10M11), EC 2.3.1.41
   10-methyl-undecanoyl-ACP + proton + Malonyl-[acyl-carrier protein] -> 12-methyl-3-oxo-tridecanoyl-ACP + acyl carrier protein + Carbon dioxide  (cytoplasm)
   Genes: (C0L91_RS09035 or C0L91_RS06170) and C0L91_RS06150

56. 12-methyl-3-oxo-tridecanoyl-ACPNADP+ oxidoreductase (3OAR12M13), EC 1.1.1.100
   12-methyl-3-oxo-tridecanoyl-ACP + proton + Nicotinamide adenine dinucleotide phosphate - reduced <-> 12-methyl-3-hydroxy-tridecanoyl-ACP + Nicotinamide adenine dinucleotide phosphate  (cytoplasm)
   Genes: C0L91_RS00405 or C0L91_RS03685 or C0L91_RS06155

57. enoyl-[acyl-carrier-protein] reductase (NADH) (n-C12:0) (EAR120x), EC 1.3.1.9
   proton + Nicotinamide adenine dinucleotide - reduced + trans-Dodec-2-enoyl-[acyl-carrier protein] -> Dodecanoyl-ACP (n-C12:0ACP) + Nicotinamide adenine dinucleotide  (cytoplasm)
   Genes: C0L91_RS06120

58. 3-oxoacyl-[acyl-carrier-protein] synthase (n-C14:0) (3OAS140), EC 2.3.1.41
   Dodecanoyl-ACP (n-C12:0ACP) + proton + Malonyl-[acyl-carrier protein] -> 3-Oxotetradecanoyl-[acyl-carrier protein] + acyl carrier protein + Carbon dioxide  (cytoplasm)
   Genes: C0L91_RS06150 and (C0L91_RS06170 or C0L91_RS09035)

59. 3-oxoacyl-[acyl-carrier-protein] reductase (n-C14:0) (3OAR140), EC 1.1.1.100
   3-Oxotetradecanoyl-[acyl-carrier protein] + proton + Nicotinamide adenine dinucleotide phosphate - reduced <-> (R)-3-Hydroxytetradecanoyl-[acyl-carrier protein] + Nicotinamide adenine dinucleotide phosphate  (cytoplasm)
   Genes: C0L91_RS06155 or C0L91_RS03685 or C0L91_RS00405

60. 12-methyl-trans-tridec-2-enoyl-ACPNAD+ oxidoreductase (A-specific) (EAR12M13x), EC 1.3.1.9
   12-methyl-trans-tridec-2-enoyl-ACP + proton + Nicotinamide adenine dinucleotide - reduced -> 12-methyl-tridecanoyl-ACP + Nicotinamide adenine dinucleotide  (cytoplasm)
   Genes: C0L91_RS06120

61. 12-methyl-tridecanoyl-ACPmalonyl-[acyl-carrier-protein] C-acyltransferase (decarboxylating) (3OAS12M13), EC 2.3.1.41
   12-methyl-tridecanoyl-ACP + proton + Malonyl-[acyl-carrier protein] -> 14-methyl-3-oxo-pentadecanoyl-ACP + acyl carrier protein + Carbon dioxide  (cytoplasm)
   Genes: C0L91_RS06150 and (C0L91_RS06170 or C0L91_RS09035)

62. 14-methyl-3-oxo-pentadecanoyl-ACPNADP+ oxidoreductase (3OAR14M15), EC 1.1.1.100
   14-methyl-3-oxo-pentadecanoyl-ACP + proton + Nicotinamide adenine dinucleotide phosphate - reduced <-> 14-methyl-3-hydroxy-pentadecanoyl-ACP + Nicotinamide adenine dinucleotide phosphate  (cytoplasm)
   Genes: C0L91_RS00405 or C0L91_RS06155 or C0L91_RS03685

63. enoyl-[acyl-carrier-protein] reductase (NADH) (n-C14:0) (EAR140x), EC 1.3.1.9
   proton + Nicotinamide adenine dinucleotide - reduced + trans-Tetradec-2-enoyl-[acyl-carrier protein] -> Myristoyl-ACP (n-C14:0ACP) + Nicotinamide adenine dinucleotide  (cytoplasm)
   Genes: C0L91_RS06120

64. 3-oxoacyl-[acyl-carrier-protein] synthase (n-C16:0) (3OAS160), EC 2.3.1.41
   proton + Malonyl-[acyl-carrier protein] + Myristoyl-ACP (n-C14:0ACP) -> 3-Oxohexadecanoyl-[acyl-carrier protein] + acyl carrier protein + Carbon dioxide  (cytoplasm)
   Genes: (C0L91_RS09035 or C0L91_RS06170) and C0L91_RS06150

65. 3-oxoacyl-[acyl-carrier-protein] reductase (n-C16:0) (3OAR160), EC 1.1.1.100
   3-Oxohexadecanoyl-[acyl-carrier protein] + proton + Nicotinamide adenine dinucleotide phosphate - reduced <-> R-3-hydroxypalmitoyl-[acyl-carrier protein] + Nicotinamide adenine dinucleotide phosphate  (cytoplasm)
   Genes: C0L91_RS06155 or C0L91_RS03685 or C0L91_RS00405

66. 14-methyl-trans-pentadec-2-enoyl-ACPNAD+ oxidoreductase (A-specific) (EAR14M15x), EC 1.3.1.9
   14-methyl-trans-pentadec-2-enoyl-ACP + proton + Nicotinamide adenine dinucleotide - reduced -> 14-methyl-pentadecanoyl-ACP + Nicotinamide adenine dinucleotide  (cytoplasm)
   Genes: C0L91_RS06120

67. enoyl-[acyl-carrier-protein] reductase (NADH) (n-C16:0) (EAR160x), EC 1.3.1.9
   proton + Nicotinamide adenine dinucleotide - reduced + trans-Hexadec-2-enoyl-[acyl-carrier protein] -> Nicotinamide adenine dinucleotide + Palmitoyl-ACP (n-C16:0ACP)  (cytoplasm)
   Genes: C0L91_RS06120

68. 3-oxoacyl-[acyl-carrier-protein] synthase (n-C18:0) (3OAS180), EC 2.3.1.41
   proton + Malonyl-[acyl-carrier protein] + Palmitoyl-ACP (n-C16:0ACP) -> 3-Oxooctadecanoyl-[acyl-carrier protein] + acyl carrier protein + Carbon dioxide  (cytoplasm)
   Genes: C0L91_RS06150 and (C0L91_RS06170 or C0L91_RS09035)

69. 3-oxoacyl-[acyl-carrier-protein] reductase (n-C18:0) (3OAR180), EC 1.1.1.100
   3-Oxooctadecanoyl-[acyl-carrier protein] + proton + Nicotinamide adenine dinucleotide phosphate - reduced <-> (R)-3-Hydroxyoctadecanoyl-[acyl-carrier protein] + Nicotinamide adenine dinucleotide phosphate  (cytoplasm)
   Genes: C0L91_RS03685 or C0L91_RS06155 or C0L91_RS00405

70. enoyl-[acyl-carrier-protein] reductase (NADH) (n-C18:0) (EAR180x), EC 1.3.1.9
   proton + Nicotinamide adenine dinucleotide - reduced + trans-octadec-2-enoyl-[acyl-carrier protein] -> Nicotinamide adenine dinucleotide + Octadecanoyl-ACP (n-C18:0ACP)  (cytoplasm)
   Genes: C0L91_RS06120

71. enoyl-[acyl-carrier-protein] reductase (NADH) (n-C4:0) (EAR40x), EC 1.3.1.9
   But-2-enoyl-[acyl-carrier protein] + proton + Nicotinamide adenine dinucleotide - reduced -> Butyryl-ACP (n-C4:0ACP) + Nicotinamide adenine dinucleotide  (cytoplasm)
   Genes: C0L91_RS06120

72. 3-oxoacyl-[acyl-carrier-protein] synthase (n-C6:0) (3OAS60), EC 2.3.1.41
   Butyryl-ACP (n-C4:0ACP) + proton + Malonyl-[acyl-carrier protein] -> 3-Oxohexanoyl-[acyl-carrier protein] + acyl carrier protein + Carbon dioxide  (cytoplasm)
   Genes: (C0L91_RS09035 or C0L91_RS06170) and C0L91_RS06150

73. 3-oxoacyl-[acyl-carrier-protein] reductase (n-C6:0) (3OAR60), EC 1.1.1.100
   3-Oxohexanoyl-[acyl-carrier protein] + proton + Nicotinamide adenine dinucleotide phosphate - reduced <-> (R)-3-Hydroxyhexanoyl-[acyl-carrier protein] + Nicotinamide adenine dinucleotide phosphate  (cytoplasm)
   Genes: C0L91_RS06155 or C0L91_RS03685 or C0L91_RS00405

74. 4-methyl-trans-pent-2-enoyl-ACPNAD+ oxidoreductase (A-specific) (EAR4M5x), EC 1.3.1.9
   4-methyl-trans-pent-2-enoyl-ACP + proton + Nicotinamide adenine dinucleotide - reduced -> 4-methyl-pentanoyl-ACP + Nicotinamide adenine dinucleotide  (cytoplasm)
   Genes: C0L91_RS06120

75. 4-methyl-pentanoyl-ACPmalonyl-[acyl-carrier-protein] C-acyltransferase (decarboxylating) (3OAS4M5), EC 2.3.1.41
   4-methyl-pentanoyl-ACP + proton + Malonyl-[acyl-carrier protein] -> 6-methyl-3-oxo-heptanoyl-ACP + acyl carrier protein + Carbon dioxide  (cytoplasm)
   Genes: (C0L91_RS06170 or C0L91_RS09035) and C0L91_RS06150

76. 6-methyl-3-oxo-heptanoyl-ACPNADP+ oxidoreductase (3OAR6M7), EC 1.1.1.100
   6-methyl-3-oxo-heptanoyl-ACP + proton + Nicotinamide adenine dinucleotide phosphate - reduced <-> 6-methyl-3-hydroxy-heptanoyl-ACP + Nicotinamide adenine dinucleotide phosphate  (cytoplasm)
   Genes: C0L91_RS03685 or C0L91_RS06155 or C0L91_RS00405

77. enoyl-[acyl-carrier-protein] reductase (NADH) (n-C6:0) (EAR60x), EC 1.3.1.9
   proton + Nicotinamide adenine dinucleotide - reduced + trans-Hex-2-enoyl-[acyl-carrier protein] -> Hexanoyl-ACP (n-C6:0ACP) + Nicotinamide adenine dinucleotide  (cytoplasm)
   Genes: C0L91_RS06120

78. 3-oxoacyl-[acyl-carrier-protein] synthase (n-C8:0) (3OAS80), EC 2.3.1.41
   proton + Hexanoyl-ACP (n-C6:0ACP) + Malonyl-[acyl-carrier protein] -> 3-Oxooctanoyl-[acyl-carrier protein] + acyl carrier protein + Carbon dioxide  (cytoplasm)
   Genes: C0L91_RS06150 and (C0L91_RS09035 or C0L91_RS06170)

79. 3-oxoacyl-[acyl-carrier-protein] reductase (n-C8:0) (3OAR80), EC 1.1.1.100
   3-Oxooctanoyl-[acyl-carrier protein] + proton + Nicotinamide adenine dinucleotide phosphate - reduced <-> (R)-3-Hydroxyoctanoyl-[acyl-carrier protein] + Nicotinamide adenine dinucleotide phosphate  (cytoplasm)
   Genes: C0L91_RS00405 or C0L91_RS06155 or C0L91_RS03685

80. 6-methyl-trans-hept-2-enoyl-ACPNAD+ oxidoreductase (A-specific) (EAR6M7x), EC 1.3.1.9
   6-methyl-trans-hept-2-enoyl-ACP + proton + Nicotinamide adenine dinucleotide - reduced -> 6-methyl-heptanoyl-ACP + Nicotinamide adenine dinucleotide  (cytoplasm)
   Genes: C0L91_RS06120

81. 6-methyl-heptanoyl-ACPmalonyl-[acyl-carrier-protein] C-acyltransferase (decarboxylating) (3OAS6M7), EC 2.3.1.41
   6-methyl-heptanoyl-ACP + proton + Malonyl-[acyl-carrier protein] -> 8-methyl-3-oxo-nonanoyl-ACP + acyl carrier protein + Carbon dioxide  (cytoplasm)
   Genes: (C0L91_RS09035 or C0L91_RS06170) and C0L91_RS06150

82. 8-methyl-3-oxo-nonanoyl-ACPNADP+ oxidoreductase (3OAR8M9), EC 1.1.1.100
   8-methyl-3-oxo-nonanoyl-ACP + proton + Nicotinamide adenine dinucleotide phosphate - reduced <-> 8-methyl-3-hydroxy-nonanoyl-ACP + Nicotinamide adenine dinucleotide phosphate  (cytoplasm)
   Genes: C0L91_RS00405 or C0L91_RS06155 or C0L91_RS03685

83. enoyl-[acyl-carrier-protein] reductase (NADH) (n-C8:0) (EAR80x), EC 1.3.1.9
   proton + Nicotinamide adenine dinucleotide - reduced + trans-Oct-2-enoyl-[acyl-carrier protein] -> Nicotinamide adenine dinucleotide + Octanoyl-ACP (n-C8:0ACP)  (cytoplasm)
   Genes: C0L91_RS06120

84. 3-oxoacyl-[acyl-carrier-protein] synthase (n-C10:0) (3OAS100), EC 2.3.1.41
   proton + Malonyl-[acyl-carrier protein] + Octanoyl-ACP (n-C8:0ACP) -> 3-Oxodecanoyl-[acyl-carrier protein] + acyl carrier protein + Carbon dioxide  (cytoplasm)
   Genes: C0L91_RS06150 and (C0L91_RS06170 or C0L91_RS09035)

85. 3-oxoacyl-[acyl-carrier-protein] reductase (n-C10:0) (3OAR100), EC 1.1.1.100
   3-Oxodecanoyl-[acyl-carrier protein] + proton + Nicotinamide adenine dinucleotide phosphate - reduced <-> (R)-3-Hydroxydecanoyl-[acyl-carrier protein] + Nicotinamide adenine dinucleotide phosphate  (cytoplasm)
   Genes: C0L91_RS00405 or C0L91_RS03685 or C0L91_RS06155

86. 8-methyl-trans-non-2-enoyl-ACPNAD+ oxidoreductase (A-specific) (EAR8M9x), EC 1.3.1.9
   8-methyl-trans-non-2-enoyl-ACP + proton + Nicotinamide adenine dinucleotide - reduced -> 8-methyl-nonanoyl-ACP + Nicotinamide adenine dinucleotide  (cytoplasm)
   Genes: C0L91_RS06120

87. 8-methyl-nonanoyl-ACPmalonyl-[acyl-carrier-protein] C-acyltransferase (decarboxylating) (3OAS8M9), EC 2.3.1.41
   8-methyl-nonanoyl-ACP + proton + Malonyl-[acyl-carrier protein] -> 10-methyl-3-oxo-undecanoyl-ACP + acyl carrier protein + Carbon dioxide  (cytoplasm)
   Genes: (C0L91_RS06170 or C0L91_RS09035) and C0L91_RS06150

88. 10-methyl-3-oxo-undecanoyl-ACPNADP+ oxidoreductase (3OAR10M11), EC 1.1.1.100
   10-methyl-3-oxo-undecanoyl-ACP + proton + Nicotinamide adenine dinucleotide phosphate - reduced <-> 10-methyl-3-hydroxy-undecanoyl-ACP + Nicotinamide adenine dinucleotide phosphate  (cytoplasm)
   Genes: C0L91_RS00405 or C0L91_RS06155 or C0L91_RS03685

89. beta-ketoacyl-ACP synthase (KAS14), EC 2.3.1.41
   Acetyl-ACP + proton + Malonyl-[acyl-carrier protein] -> acyl carrier protein + Acetoacetyl-ACP + Carbon dioxide  (cytoplasm)
   Genes: C0L91_RS06150 and (C0L91_RS06170 or C0L91_RS09035)

90. 3-oxoacyl-[acyl-carrier-protein] reductase (n-C4:0) (3OAR40), EC 1.1.1.100
   Acetoacetyl-ACP + proton + Nicotinamide adenine dinucleotide phosphate - reduced <-> (3R)-3-Hydroxyacyl-[acyl-carrier protein] + Nicotinamide adenine dinucleotide phosphate  (cytoplasm)
   Genes: C0L91_RS06155 or C0L91_RS03685 or C0L91_RS00405

Genes: C0L91_RS00405, C0L91_RS03685, C0L91_RS06155, C0L91_RS06150, C0L91_RS06170, C0L91_RS09035, C0L91_RS06120